External stimuli response > pathogen > pattern-triggered immunity (PTI) network > bacterial elicitor response > protein kinase (PCRK)
Lactuca sativa, MapMan bin assignment (PLAZA 5.0)

Identifier: 26.9.1.1.3
Parent bin: External stimuli response > pathogen > pattern-triggered immunity (PTI) network > bacterial elicitor response

Genes assigned to this bin (7):
- Lsat_1_v5_gn_1_51960
- Lsat_1_v5_gn_1_52821
- Lsat_1_v5_gn_2_106620
- Lsat_1_v5_gn_2_112840
- Lsat_1_v5_gn_5_170480
- Lsat_1_v5_gn_6_27941
- Lsat_1_v5_gn_8_20520
